Carbon fixation in photosynthetic organisms - Clostridium sporogenes
KEGG pathway cld00710
Organism: Clostridium sporogenes (Prokaryotes > Bacteria > Clostridia > Clostridium)
The steps and any description are KEGG's general ones. This genome's genes are matched to them by orthology.
Class: Metabolism > Energy metabolism

Reductive pentose phosphate cycle (Calvin cycle) (module M00165, partly present)
(1) CO2 + D-Ribulose 1,5-bisphosphate => 3-Phospho-D-glycerate. Reaction R00024. No gene is listed for this step.
(2) 3-Phospho-D-glycerate => 3-Phospho-D-glyceroyl phosphate. ATP + 3-Phospho-D-glycerate <=> ADP + 3-Phospho-D-glyceroyl phosphate (R01512, EC 2.7.2.3). Catalysed by phosphoglycerate kinase: pgk (CLSPO_c02590).
(3) 3-Phospho-D-glyceroyl phosphate => D-Glyceraldehyde 3-phosphate. D-Glyceraldehyde 3-phosphate + Orthophosphate + NAD+ <=> 3-Phospho-D-glyceroyl phosphate + NADH + H+ (R01061, EC 1.2.1.12, 1.2.1.59). Catalysed by glyceraldehyde 3-phosphate dehydrogenase (phosphorylating): gap2 (CLSPO_c02580); glyceraldehyde-3-phosphate dehydrogenase (NAD(P)+) (phosphorylating): gap1 (CLSPO_c11050). Alternatively: D-Glyceraldehyde 3-phosphate + Orthophosphate + NADP+ <=> 3-Phospho-D-glyceroyl phosphate + NADPH + H+ (R01063, EC 1.2.1.59). Catalysed by glyceraldehyde-3-phosphate dehydrogenase (NAD(P)+) (phosphorylating): gap1.
(4) D-Glyceraldehyde 3-phosphate <=> Glycerone phosphate (R01015, EC 5.3.1.1). Catalysed by triosephosphate isomerase (TIM): tpiA (CLSPO_c02600).
(5) D-Glyceraldehyde 3-phosphate + Glycerone phosphate => D-Fructose 1,6-bisphosphate. D-Fructose 1,6-bisphosphate <=> Glycerone phosphate + D-Glyceraldehyde 3-phosphate (R01068, EC 4.1.2.13). Catalysed by fructose-bisphosphate aldolase, class II: fba (CLSPO_c02260).
(6) D-Fructose 1,6-bisphosphate => D-Fructose 6-phosphate. D-Fructose 1,6-bisphosphate + H2O <=> D-Fructose 6-phosphate + Orthophosphate (R00762, EC 3.1.3.11). Catalysed by fructose-1,6-bisphosphatase II: glpX (CLSPO_c26900); fructose-1,6-bisphosphatase III: fbp (CLSPO_c05540).
(7) D-Fructose 6-phosphate + D-Glyceraldehyde 3-phosphate <=> D-Erythrose 4-phosphate + D-Xylulose 5-phosphate (R01067, EC 2.2.1.1). Catalysed by transketolase: CLSPO_c35500, CLSPO_c35510.
(8) D-Erythrose 4-phosphate + Glycerone phosphate => Sedoheptulose 1,7-bisphosphate. Sedoheptulose 1,7-bisphosphate <=> Glycerone phosphate + D-Erythrose 4-phosphate (R01829, EC 4.1.2.13). Catalysed by fructose-bisphosphate aldolase, class II: fba.
(9) From the product of step 7: D-Erythrose 4-phosphate + D-Fructose 6-phosphate => Sedoheptulose 7-phosphate + D-Glyceraldehyde 3-phosphate. Sedoheptulose 7-phosphate + D-Glyceraldehyde 3-phosphate <=> D-Erythrose 4-phosphate + D-Fructose 6-phosphate (R08575, EC 2.2.1.2). Catalysed by transaldolase: tal1 (CLSPO_c13080), tal2 (CLSPO_c21940).
(10) From the product of step 8: Sedoheptulose 1,7-bisphosphate => Sedoheptulose 7-phosphate. Reaction R01845. No gene is listed for this step.
(11) Sedoheptulose 7-phosphate + D-Glyceraldehyde 3-phosphate <=> D-Ribose 5-phosphate + D-Xylulose 5-phosphate (R01641, EC 2.2.1.1). Catalysed by transketolase: CLSPO_c35500, CLSPO_c35510.
(12) D-Ribose 5-phosphate <=> D-Ribulose 5-phosphate (R01056, EC 5.3.1.6). Catalysed by ribose 5-phosphate isomerase B: rpiB (CLSPO_c01690).
(13) From the product of step 11: D-Xylulose 5-phosphate => D-Ribulose 5-phosphate. D-Ribulose 5-phosphate <=> D-Xylulose 5-phosphate (R01529, EC 5.1.3.1). Catalysed by ribulose-phosphate 3-epimerase: rpe (CLSPO_c25960).
(14) D-Ribulose 5-phosphate => D-Ribulose 1,5-bisphosphate. Reaction R01523. No gene is listed for this step.

Further reactions
- Pyruvate => Phosphoenolpyruvate. ATP + Pyruvate + Orthophosphate <=> AMP + Phosphoenolpyruvate + Diphosphate (R00206, EC 2.7.9.1). Catalysed by pyruvate, orthophosphate dikinase: ppdK (CLSPO_c30320).
